Organism: Eudromia elegans. Proteins placed by automatic annotation (unreviewed entries).

Member: L-serine-phosphatidylethanolamine phosphatidyltransferase (EC 2.7.8.29). Genes: Ptdss1_1 (EUDELE_R13748, A0A7K7VIJ6)
  a 1,2-diacyl-sn-glycero-3-phosphoethanolamine + L-serine = a 1,2-diacyl-sn-glycero-3-phospho-L-serine + ethanolamine [RHEA:27606]
  1-hexadecanoyl-2-(4Z,7Z,10Z,13Z,16Z,19Z-docosahexaenoyl)-sn-glycero-3-phosphoethanolamine + L-serine = 1-hexadecanoyl-2-(4Z,7Z,10Z,13Z,16Z,19Z-docosahexaenoyl)-sn-glycero-3-phosphoserine + ethanolamine [RHEA:41488]
  1-(1Z-octadecenyl)-2-(5Z,8Z,11Z,14Z- eicosatetraenoyl)-sn-glycero-3-phosphoethanolamine + L-serine = 1-(1Z-octadecenyl)-2-(5Z,8Z,11Z,14Z-eicosatetraenoyl)-sn-glycero-3-phospho-L-serine + ethanolamine [RHEA:41604]
  1-(1Z-octadecenyl)-2-(4Z,7Z,10Z,13Z,16Z,19Z-docosahexaenoyl)-sn-glycero-3-phosphoethanolamine + L-serine = 1-(1Z-octadecenyl)-2-(4Z,7Z,10Z,13Z,16Z,19Z-docosahexaenoyl)-sn-glycero-3-phospho-L-serine + ethanolamine [RHEA:41496]
  1-hexadecanoyl-2-(9Z-octadecenoyl)-sn-glycero-3-phosphoethanolamine + L-serine = 1-hexadecanoyl-2-(9Z-octadecenoyl)-sn-glycero-3-phospho-L-serine + ethanolamine [RHEA:41484]
  1-octadecanoyl-2-(4Z,7Z,10Z,13Z,16Z,19Z-docosahexaenoyl)-sn-glycero-3-phosphoethanolamine + L-serine = 1-octadecanoyl-2-(4Z,7Z,10Z,13Z,16Z,19Z-docosahexaenoyl)-sn-glycero-3-phosphoserine + ethanolamine [RHEA:41492]
  1-octadecanoyl-2-(5Z,8Z,11Z,14Z)-eicosatetraenoyl-sn-glycero-3-phosphoethanolamine + L-serine = 1-octadecanoyl-2-(5Z,8Z,11Z,14Z)-eicosatetraenoyl-sn-glycero-3-phosphoserine + ethanolamine [RHEA:41500]
  1-(1Z-octadecenyl)-2-(9Z-octadecenoyl)-sn-glycero-3-phosphoethanolamine + L-serine = 1-(1Z-octadecenyl)-2-(9Z-octadecenoyl)-sn-glycero-3-phospho-L-serine + ethanolamine [RHEA:41600]
  1-octadecanoyl-2-(9Z-octadecenoyl)-sn-glycero-3-phosphoethanolamine + L-serine = 1-octadecanoyl-2-(9Z-octadecenoyl)-sn-glycero-3-phospho-L-serine + ethanolamine [RHEA:40795]
Member: L-serine-phosphatidylethanolamine phosphatidyltransferase (EC 2.7.8.29). Genes: Ptdss1_0 (EUDELE_R00680, A0A7K7UZJ4)
  a 1,2-diacyl-sn-glycero-3-phosphoethanolamine + L-serine = a 1,2-diacyl-sn-glycero-3-phospho-L-serine + ethanolamine [RHEA:27606]
  a 1,2-diacyl-sn-glycero-3-phosphocholine + L-serine = a 1,2-diacyl-sn-glycero-3-phospho-L-serine + choline [RHEA:45088]

Pathway: phosphatidylserine biosynthesis (phospholipid metabolism) in Eudromia elegans.
